Organism: Erythranthe guttata

Inferred computationally, by protein orthology, from the curated rice pathway; names of forms and residue numbers follow that pathway's proteins.

Steps:

Step 1: GDP-mannose 4,6-dehydratase
Equation: GDP-Man [cytosol] → H2O [cytosol] + GDP-4-dehydro-6-deoxy-D-mannose [cytoplasm]
Enzyme or catalyst: GDP-mannose 4,6-dehydratase [Golgi membrane], GDP-mannose 4,6-dehydratase activity (EC 4.2.1.47)
Where:
  GDP-Man = GDP-alpha-D-mannose(2-)
  GDP-4-dehydro-6-deoxy-D-mannose = GDP-4-dehydro-6-deoxy-alpha-D-mannose
  GDP-mannose 4,6-dehydratase = any of Homologues of UDP-glucuronate 4-epimerase (LOC_OS09G32670.1), Migut.M01942.1, Migut.H01145.1, Homologues of NAD dependent epimerase/dehydratase family domain containing protein (LOC_OS03G16980.1), Migut.C00593.1
  Homologues of UDP-glucuronate 4-epimerase (LOC_OS09G32670.1) = any of Migut.N01624.1, Migut.A00830.1, Migut.F00444.1, Migut.J01406.1, Migut.K00286.1, Migut.G00759.1, Migut.B01622.1
  Homologues of NAD dependent epimerase/dehydratase family domain containing protein (LOC_OS03G16980.1) = any of Migut.J00940.1, Migut.J00943.1
Leads on, in another pathway, to: GDP-L-fucose synthase

Members (12): Migut.A00830.1, Migut.B01622.1, Migut.C00593.1, Migut.F00444.1, Migut.G00759.1, Migut.H01145.1, Migut.J00940.1, Migut.J00943.1, Migut.J01406.1, Migut.K00286.1, Migut.M01942.1, Migut.N01624.1

Name of the pathway: GDP-D-rhamnose biosynthesis
Plant Reactome R-MGU-1119428

Part of: Carbohydrate metabolism